# MIRBASE_MIR8649

Organism: Gossypium raimondii
Source: PlantGSEA

Predicted targets of miR8649

Genes (2):
- Gorai.013G246000
- Gorai.005G155400
